Glutathione metabolism in Pseudothermotoga lettingae TMO

Class: Sulfur metabolism. Proteins placed by automatic annotation (unreviewed entries).

Member: glutathione gamma-glutamate hydrolase (EC 3.4.19.13); gamma-glutamyltransferase (EC 2.3.2.2). Genes: Tlet_1159 (A8F6E0)
  glutathione + H2O = L-cysteinylglycine + L-glutamate [RHEA:28807]
  an N-terminal (5-L-glutamyl)-[peptide] + an alpha-amino acid = 5-L-glutamyl amino acid + an N-terminal L-alpha-aminoacyl-[peptide] [RHEA:23904]
  an S-substituted glutathione + H2O = an S-substituted L-cysteinylglycine + L-glutamate [RHEA:59468]
